One subsystem of EMBL GEMs Thalassotalea crassostreae LPB0090, a genome-scale metabolic model of Thalassotalea crassostreae LPB0090: 4 reactions and 4 genes.
The model file names no subsystems; reactions are grouped by the subsystem or pathway that their identifiers have in BiGG, VMH, KEGG or MetaCyc, so a group may be only a fragment of its pathway.

reaction | equation | compartment | EC | gene rule | PMID
FMNH2 dependent monooxygenase | Reduced FMN + O2 + Taurine → Aminoacetaldehyde + FMN + H+ + H2O + Sulfite | cytosol | - | - | -
Aminoacetaldehyde oxidation | Aminoacetaldehyde + H2O + NAD+ → Glycine + 2 H+ + NADH | cytosol | - | WP_068547125.1 | -
Sulfite reductase (NADPH2) | 5 H+ + 3 NADPH + Sulfite → 3 H2O + Hydrogen sulfide + 3 NADP+ | cytosol | 1.8.1.2 | WP_068547169.1 and WP_068547170.1 | -
Sulfite reductase (cytochrome) periplasmic | 8 H+ + Sulfite + 6 Periplasmic cytochromes c type - reduced → 3 H2O + Hydrogen sulfide + 6 Periplasmic cytochromes c type oxidized | periplasm | - | WP_068545537.1 | -

Genes: WP_068547125.1, WP_068547169.1, WP_068547170.1, WP_068545537.1

Subsystem: Sulfur metabolism